MapMan bin: Cell cycle organisation > mitosis and meiosis > chromosome segregation > kinetochore proteins > kinetochore assembly protein (CENP-C)
Species: Selaginella moellendorffii
Database: MapMan bin assignment (PLAZA 5.0)
Identifier: 13.3.2.3.1
Parent bin: Cell cycle organisation > mitosis and meiosis > chromosome segregation > kinetochore proteins

Genes assigned to this bin (1):
- SMO203G0255
